Photobacterium_phosphoreum_S39_bc34 (TheMEMOLab/SalmonMicrobialGenomeAtlas_SMGA): Histidine metabolism
Organism: Photobacterium phosphoreum
12 reactions and 10 genes.

1. ATP phosphoribosyltransferase, EC 2.4.2.17
   ATP + 5-Phospho-alpha-D-ribose 1-diphosphate -> Diphosphate + 1-(5-Phosphoribosyl)-ATP  (cytosol)
   Genes: Photobacterium_phosphoreum_S39_bc34__testmultiplegenomes.RAST.CDS.910

2. phosphoribosyl-ATP pyrophosphatase, EC 3.6.1.31
   H2O + 1-(5-Phosphoribosyl)-ATP -> H+ + Diphosphate + 1-(5-Phosphoribosyl)-AMP  (cytosol)
   Genes: Photobacterium_phosphoreum_S39_bc34__testmultiplegenomes.RAST.CDS.917

3. phosphoribosyl-AMP cyclohydrolase, EC 3.5.4.19
   H2O + 1-(5-Phosphoribosyl)-AMP -> 1-(5-Phosphoribosyl)-5-[(5-phosphoribosylamino)methylideneamino]imidazole-4-carboxamide  (cytosol)
   Genes: Photobacterium_phosphoreum_S39_bc34__testmultiplegenomes.RAST.CDS.917

4. 1-(5-phosphoribosyl)-5-[(5-phosphoribosylamino)methylideneamino)imidazole-4-carboxamide isomerase, EC 5.3.1.16
   1-(5-Phosphoribosyl)-5-[(5-phosphoribosylamino)methylideneamino]imidazole-4-carboxamide <-> 5-[(5-phospho-1-deoxyribulos-1-ylamino)methylideneamino]-1-(5-phosphoribosyl)imidazole-4-carboxamide  (cytosol)
   Genes: Photobacterium_phosphoreum_S39_bc34__testmultiplegenomes.RAST.CDS.915

5. Imidazole-glycerol-3-phosphate synthase, EC 2.4.2.-, 4.1.3.-, 4.3.2.
   L-glutamine + 5-[(5-phospho-1-deoxyribulos-1-ylamino)methylideneamino]-1-(5-phosphoribosyl)imidazole-4-carboxamide -> 5-Amino-1-(5-Phospho-D-ribosyl)imidazole-4-carboxamide + D-erythro-1-(Imidazol-4-yl)glycerol 3-phosphate + L-glutamate + H+  (cytosol)
   Genes: Photobacterium_phosphoreum_S39_bc34__testmultiplegenomes.RAST.CDS.914 or Photobacterium_phosphoreum_S39_bc34__testmultiplegenomes.RAST.CDS.916

6. imidazoleglycerol-phosphate dehydratase, EC 4.2.1.19
   D-erythro-1-(Imidazol-4-yl)glycerol 3-phosphate -> H2O + 3-(Imidazol-4-yl)-2-oxopropyl phosphate  (cytosol)
   Genes: Photobacterium_phosphoreum_S39_bc34__testmultiplegenomes.RAST.CDS.913

7. Histidinol-phosphate aminotransferase (EC 2.6.1.9)
   2-Oxoglutarate + L-Histidinol phosphate <-> L-glutamate + 3-(Imidazol-4-yl)-2-oxopropyl phosphate  (cytosol)
   Genes: Photobacterium_phosphoreum_S39_bc34__testmultiplegenomes.RAST.CDS.912

8. formimidoylglutamase, EC 3.5.3.8
   N-Formimidoyl-L-glutamate + H2O + H+ -> Formamide + L-glutamate  (cytosol)
   Genes: Photobacterium_phosphoreum_S39_bc34__testmultiplegenomes.RAST.CDS.4173

9. histidinol-phosphatase, EC 3.1.3.15
   H2O + L-Histidinol phosphate -> L-Histidinol + phosphate  (cytosol)
   Genes: Photobacterium_phosphoreum_S39_bc34__testmultiplegenomes.RAST.CDS.913

10. L-histidinol:NAD+ oxidoreductase
   L-Histidinol + NAD+ <-> H+ + L-Histidinal + NADH  (cytosol)
   Genes: Photobacterium_phosphoreum_S39_bc34__testmultiplegenomes.RAST.CDS.911

11. L-histidinal:NAD+ oxidoreductase
   H2O + L-Histidinal + NAD+ -> 2 H+ + L-histidine + NADH  (cytosol)
   Genes: Photobacterium_phosphoreum_S39_bc34__testmultiplegenomes.RAST.CDS.911

12. Imidazole Acetaldeyde Dehydrogenase, EC 1.2.1.3
   H2O + imidazole-4-acetaldehyde + NAD+ -> 2 H+ + imidazol-4-ylacetate + NADH  (cytosol)
   Genes: Photobacterium_phosphoreum_S39_bc34__testmultiplegenomes.RAST.CDS.3705

Genes: Photobacterium_phosphoreum_S39_bc34__testmultiplegenomes.RAST.CDS.910, Photobacterium_phosphoreum_S39_bc34__testmultiplegenomes.RAST.CDS.4173, Photobacterium_phosphoreum_S39_bc34__testmultiplegenomes.RAST.CDS.911, Photobacterium_phosphoreum_S39_bc34__testmultiplegenomes.RAST.CDS.913, Photobacterium_phosphoreum_S39_bc34__testmultiplegenomes.RAST.CDS.912, Photobacterium_phosphoreum_S39_bc34__testmultiplegenomes.RAST.CDS.914, Photobacterium_phosphoreum_S39_bc34__testmultiplegenomes.RAST.CDS.916, Photobacterium_phosphoreum_S39_bc34__testmultiplegenomes.RAST.CDS.3705, Photobacterium_phosphoreum_S39_bc34__testmultiplegenomes.RAST.CDS.917, Photobacterium_phosphoreum_S39_bc34__testmultiplegenomes.RAST.CDS.915